Folate biosynthesis - Bacteroides thetaiotaomicron VPI-5482
KEGG pathway bth00790
Organism: Bacteroides thetaiotaomicron VPI-5482 (Prokaryotes > Bacteria > Bacteroidota > Bacteroides)
The steps and any description are KEGG's general ones. This genome's genes are matched to them by orthology.
Class: Metabolism > Metabolism of cofactors and vitamins

## Tetrahydrofolate biosynthesis, GTP => THF (module M00126, complete in this genome)
(1) GTP => Formamidopyrimidine nucleoside triphosphate. GTP + H2O <=> Formamidopyrimidine nucleoside triphosphate (R00428, EC 3.5.4.16). Catalysed by GTP cyclohydrolase IA: BT_3931.
(2) Formamidopyrimidine nucleoside triphosphate => 2,5-Diaminopyrimidine nucleoside triphosphate. Formamidopyrimidine nucleoside triphosphate + H2O <=> 2,5-Diaminopyrimidine nucleoside triphosphate + Formate (R05046, EC 3.5.4.16). Catalysed by GTP cyclohydrolase IA: BT_3931.
(3) 2,5-Diaminopyrimidine nucleoside triphosphate <=> 2,5-Diamino-6-(5'-triphosphoryl-3',4'-trihydroxy-2'-oxopentyl)-amino-4-oxopyrimidine (R05048, EC 3.5.4.16). Catalysed by GTP cyclohydrolase IA: BT_3931.
(4) 2,5-Diamino-6-(5'-triphosphoryl-3',4'-trihydroxy-2'-oxopentyl)-amino-4-oxopyrimidine => 7,8-Dihydroneopterin 3'-triphosphate. 7,8-Dihydroneopterin 3'-triphosphate + H2O <=> 2,5-Diamino-6-(5'-triphosphoryl-3',4'-trihydroxy-2'-oxopentyl)-amino-4-oxopyrimidine (R04639, EC 3.5.4.16). Catalysed by GTP cyclohydrolase IA: BT_3931.
(5) 7,8-Dihydroneopterin 3'-triphosphate => Dihydroneopterin phosphate. Reaction R04638. No gene is listed for this step.
(6) Dihydroneopterin phosphate => 7,8-Dihydroneopterin. Reaction R04621. No gene is listed for this step.
Alternative to steps 5-6: 7,8-Dihydroneopterin 3'-triphosphate => 7,8-Dihydroneopterin. 7,8-Dihydroneopterin 3'-triphosphate + 3 H2O <=> 7,8-Dihydroneopterin + 3 Orthophosphate (R04620, EC 3.1.3.1). Catalysed by alkaline phosphatase: BT_3708.
(7) 7,8-Dihydroneopterin => 6-(Hydroxymethyl)-7,8-dihydropterin. 7,8-Dihydroneopterin <=> Glycolaldehyde + 6-(Hydroxymethyl)-7,8-dihydropterin (R03504, EC 4.1.2.25). Catalysed by 7,8-dihydroneopterin aldolase/epimerase/oxygenase: BT_2149.
(8) 6-(Hydroxymethyl)-7,8-dihydropterin => 6-Hydroxymethyl-7,8-dihydropterin diphosphate. ATP + 6-(Hydroxymethyl)-7,8-dihydropterin <=> AMP + 6-Hydroxymethyl-7,8-dihydropterin diphosphate (R03503, EC 2.7.6.3). Catalysed by 2-amino-4-hydroxy-6-hydroxymethyldihydropteridine diphosphokinase: BT_0744, BT_3216.
(9) From the product of step 7: 6-(Hydroxymethyl)-7,8-dihydropterin => Dihydropteroate. 6-(Hydroxymethyl)-7,8-dihydropterin + 4-Aminobenzoate <=> Dihydropteroate + H2O (R03066, EC 2.5.1.15). Catalysed by dihydropteroate synthase: BT_3646.
(10) From the product of step 8: 6-Hydroxymethyl-7,8-dihydropterin diphosphate => Dihydropteroate. 6-Hydroxymethyl-7,8-dihydropterin diphosphate + 4-Aminobenzoate <=> Diphosphate + Dihydropteroate (R03067, EC 2.5.1.15). Catalysed by dihydropteroate synthase: BT_3646.
(11) Dihydropteroate => Dihydrofolate. ATP + Dihydropteroate + L-Glutamate <=> ADP + Orthophosphate + Dihydrofolate (R02237, EC 6.3.2.12, 6.3.2.17). Catalysed by dihydrofolate synthase / folylpolyglutamate synthase: BT_1335.
(12) Dihydrofolate <=> Tetrahydrofolate. Tetrahydrofolate + NAD+ <=> Dihydrofolate + NADH + H+ (R00936, EC 1.5.1.3). Catalysed by dihydrofolate reductase: BT_2048. Alternatively: Tetrahydrofolate + NADP+ <=> Dihydrofolate + NADPH + H+ (R00939, EC 1.5.1.3). Catalysed by dihydrofolate reductase: BT_2048.

## PreQ1 biosynthesis, GTP => 7-Aminomethyl-7-deazaguanine (module M00988, complete in this genome)
(1) GTP => Formamidopyrimidine nucleoside triphosphate. Reaction R00428 (BT_3931), as in step 1 of module M00126.
(2) Formamidopyrimidine nucleoside triphosphate => 2,5-Diaminopyrimidine nucleoside triphosphate. Reaction R05046 (BT_3931), as in step 2 of module M00126.
(3) 2,5-Diaminopyrimidine nucleoside triphosphate => 2,5-Diamino-6-(5'-triphosphoryl-3',4'-trihydroxy-2'-oxopentyl)-amino-4-oxopyrimidine. Reaction R05048 (BT_3931), as in step 3 of module M00126.
(4) 2,5-Diamino-6-(5'-triphosphoryl-3',4'-trihydroxy-2'-oxopentyl)-amino-4-oxopyrimidine => 7,8-Dihydroneopterin 3'-triphosphate. Reaction R04639 (BT_3931), as in step 4 of module M00126.
(5) 7,8-Dihydroneopterin 3'-triphosphate => 6-Carboxy-5,6,7,8-tetrahydropterin. 7,8-Dihydroneopterin 3'-triphosphate + H2O <=> 6-Carboxy-5,6,7,8-tetrahydropterin + Acetaldehyde + Triphosphate (R09959, EC 4.1.2.50). Catalysed by 6-pyruvoyltetrahydropterin/6-carboxytetrahydropterin synthase: BT_4453.
(6) 6-Carboxy-5,6,7,8-tetrahydropterin => 7-Carboxy-7-carbaguanine. 6-Carboxy-5,6,7,8-tetrahydropterin <=> 7-Carboxy-7-carbaguanine + Ammonia (R10002, EC 4.3.99.3). Catalysed by 7-carboxy-7-deazaguanine synthase: BT_4454.
(7) 7-Carboxy-7-carbaguanine => 7-Cyano-7-carbaguanine. 2 ATP + Ammonia + 7-Carboxy-7-carbaguanine <=> 2 AMP + 2 Diphosphate + 7-Cyano-7-carbaguanine (R09978, EC 6.3.4.20). Catalysed by 7-cyano-7-deazaguanine synthase: BT_1566.
(8) 7-Cyano-7-carbaguanine => 7-Aminomethyl-7-carbaguanine. 7-Aminomethyl-7-carbaguanine + 2 NADP+ <=> 7-Cyano-7-carbaguanine + 2 NADPH + 2 H+ (R07605, EC 1.7.1.13). Catalysed by 7-cyano-7-deazaguanine reductase: BT_1564.

## Further reactions
GTP => 2,5-Diamino-6-(5-phospho-D-ribosylamino)pyrimidin-4(3H)-one. GTP + 4 H2O <=> Formate + 2,5-Diamino-6-(5-phospho-D-ribosylamino)pyrimidin-4(3H)-one + 2 Orthophosphate (R00425, EC 3.5.4.25). Catalysed by 3,4-dihydroxy 2-butanone 4-phosphate synthase / GTP cyclohydrolase II: BT_2416.
7,8-Dihydroneopterin 3'-triphosphate => 6-Pyruvoyltetrahydropterin. 7,8-Dihydroneopterin 3'-triphosphate <=> 6-Pyruvoyltetrahydropterin + Triphosphate (R04286, EC 4.2.3.12). Catalysed by 6-pyruvoyltetrahydropterin/6-carboxytetrahydropterin synthase: BT_4453.
7,8-Dihydroneopterin => 7,8-Dihydroxanthopterin. 7,8-Dihydroneopterin + Oxygen <=> 7,8-Dihydroxanthopterin + Formate + Glycolaldehyde (R11037, EC 1.13.11.81). Catalysed by 7,8-dihydroneopterin aldolase/epimerase/oxygenase: BT_2149.
7,8-Dihydroneopterin <=> 7,8-Dihydromonapterin (R11073, EC 5.1.99.8). Catalysed by 7,8-dihydroneopterin aldolase/epimerase/oxygenase: BT_2149.
4-(beta-D-Ribofuranosyl)aniline 5'-phosphate + 6-Hydroxymethyl-7,8-dihydropterin diphosphate => N-[(7,8-Dihydropterin-6-yl)methyl]-4-(beta-D-ribofuranosyl)aniline 5'-phosphate. 6-Hydroxymethyl-7,8-dihydropterin diphosphate + 4-(beta-D-Ribofuranosyl)aniline 5'-phosphate <=> N-[(7,8-Dihydropterin-6-yl)methyl]-4-(beta-D-ribofuranosyl)aniline 5'-phosphate + Diphosphate (R10339, EC 2.5.1.105). Catalysed by 7,8-dihydropterin-6-yl-methyl-4-(beta-D-ribofuranosyl)aminobenzene 5'-phosphate synthase: BT_1410.
Dihydrofolate <=> Folate. Dihydrofolate + NAD+ <=> Folate + NADH + H+ (R02235, EC 1.5.1.3). Catalysed by dihydrofolate reductase: BT_2048.
Folate => Tetrahydrofolate. Tetrahydrofolate + 2 NAD+ <=> Folate + 2 NADH + 2 H+ (R00937, EC 1.5.1.3). Catalysed by dihydrofolate reductase: BT_2048.
Tetrahydrofolate <=> THF-L-glutamate. ATP + Tetrahydrofolate + L-Glutamate <=> ADP + Orthophosphate + THF-L-glutamate (R00942, EC 6.3.2.17). Catalysed by dihydrofolate synthase / folylpolyglutamate synthase: BT_1335.
Folate => Tetrahydrofolate. Tetrahydrofolate + 2 NADP+ <=> Folate + 2 NADPH + 2 H+ (R00940, EC 1.5.1.3). Catalysed by dihydrofolate reductase: BT_2048.
Dihydrofolate <=> Folate. Dihydrofolate + NADP+ <=> Folate + NADPH + H+ (R02236, EC 1.5.1.3). Catalysed by dihydrofolate reductase: BT_2048.
7,8-Dihydrobiopterin => Tetrahydrobiopterin. Tetrahydrobiopterin + NADP+ <=> 7,8-Dihydrobiopterin + NADPH + H+ (R11765, EC 1.5.1.3). Catalysed by dihydrofolate reductase: BT_2048.
Chorismate => 4-Amino-4-deoxychorismate. Chorismate + L-Glutamine <=> 4-Amino-4-deoxychorismate + L-Glutamate (R01716, EC 2.6.1.85). Catalysed by para-aminobenzoate synthetase component I: BT_0767.
4-Amino-4-deoxychorismate => 4-Aminobenzoate. 4-Amino-4-deoxychorismate <=> 4-Aminobenzoate + Pyruvate (R05553, EC 4.1.3.38). Catalysed by 4-amino-4-deoxychorismate lyase: BT_0768.
THF-polyglutamate <=> THF-polyglutamate. ATP + THF-polyglutamate(n) + L-Glutamate <=> ADP + Orthophosphate + THF-polyglutamate(n+1) (R04241, EC 6.3.2.17). Catalysed by dihydrofolate synthase / folylpolyglutamate synthase: BT_1335.

## Modules complete in this genome
Tetrahydrofolate biosynthesis, GTP => THF (M00126)
PreQ1 biosynthesis, GTP => 7-Aminomethyl-7-deazaguanine (M00988)
